Organism: Cardiobacterium hominis NCTC10426, genome GCF_900637305.1 (Gammaproteobacteria); 17 of 27 orthologous groups of one pathway present.

- FimT, Type IV pilus assembly protein FimT or FimU (COG4970): EL199_RS03760 (WP_081447805.1, 170 aa)
- GspE, Type II secretion system/type IV pilus assembly ATPase GspE/PulE/PilB (COG2804): EL199_RS05795 (WP_004139636.1, 564 aa)
- GspF, Type II secretion system/type IV pilus membrane platform protein GspF/PulF/PilC (COG1459): EL199_RS05800 (WP_004139638.1, 405 aa)
- GspL, Type II secretion system/type IV pilus alignment protein GspL/PulL/PilM (COG4972): EL199_RS10880 (WP_004141385.1, 345 aa)
- GspM, Type II secretion system/type IV pilus alignment protein GspM/PulM/PilN (COG3166): EL199_RS10875 (WP_004141387.1, 196 aa)
- GspO, Type II secretion system/type IV prepilin peptidase GspO/PulO/PilD (COG1989): EL199_RS05805 (WP_050768035.1, 293 aa)
- ComE, Type II secretion system/DNA uptake membrane channel ComE/HofQ (COG4796): EL199_RS10860 (WP_079539998.1, 748 aa)
- PilO, Type II secretion system/type IV pilus alignment protein PilO (COG3167): EL199_RS10870 (WP_004141389.1, 218 aa)
- FimV, Type IV pilus assembly protein FimV (COG3170): EL199_RS09070 (WP_004142101.1, 1092 aa)
- PilA, Type IV pilus major pilin PilA (COG4969): EL199_RS01620 (WP_004140956.1, 146 aa), EL199_RS01625 (WP_004140954.1, 147 aa), EL199_RS05705 (WP_004139599.1, 645 aa)
- PilE, Type IV pilus minor pilin/pseudopilin PilE (COG4968): EL199_RS03765 (WP_004138888.1, 160 aa)
- PilF, Type IV pilus assembly pilotin PilF, contains TPR repeats (COG3063): EL199_RS10035 (WP_232008293.1, 259 aa)
- PilT, Type IV pilus retraction ATPase PilT/PilU (COG2805): EL199_RS10230 (WP_004141679.1, 353 aa)
- PilV, Type IV pilus minor pilin/pseudopilin PilV (COG4967): EL199_RS03745 (WP_081447780.1, 192 aa)
- PilW, Type IV pilus minor pilin/pseudopilin PilW (COG4966): EL199_RS03750 (WP_126315996.1, 385 aa)
- PilX, Type IV pilus assembly protein PilX (COG4726): EL199_RS03755 (WP_004138885.1, 265 aa)
- PilY1, Type IV pilus tip-associated adhesin PilY1 (COG3419): EL199_RS03740 (WP_004138883.1, 1128 aa)
Not found in this genome: EpsS (COG6003), GspC (COG3031), GspD (COG1450), GspN (COG6001), GspO (COG2165), GspS (COG6002), PulJ (COG4795), PilJ (COG6004), PilX2 (COG6006), PilY2 (COG6005)

Pathway or system: Type II secretion/Type IV pili.
